Protein glycosylation in Fusarium poae

Class: Protein modification. Proteins placed by automatic annotation (unreviewed entries).

Member: UDP-N-acetylglucosamine--dolichyl-phosphate N-acetylglucosaminephosphotransferase (EC 2.7.8.15). Genes: FPOA_11203 (A0A1B8AG53)
  a di-trans,poly-cis-dolichyl phosphate + UDP-N-acetyl-alpha-D-glucosamine = an N-acetyl-alpha-D-glucosaminyl-diphospho-di-trans,poly-cis-dolichol + UMP [RHEA:13289]
Member: dolichyldiphosphatase (EC 3.6.1.43). Genes: FPOA_10134 (A0A1B8AD64)
  a di-trans,poly-cis-dolichyl diphosphate + H2O = a di-trans,poly-cis-dolichyl phosphate + phosphate + H(+) [RHEA:14385]
Member: dolichyl-phosphate-mannose--protein mannosyltransferase (EC 2.4.1.109). Genes: FPOA_04610 (A0A1B8AU58), FPOA_01578 (A0A1B8B4K7)
  a di-trans,poly-cis-dolichyl beta-D-mannosyl phosphate + L-seryl-[protein] = 3-O-(alpha-D-mannosyl)-L-seryl-[protein] + a di-trans,poly-cis-dolichyl phosphate + H(+) [RHEA:17377]
  a di-trans,poly-cis-dolichyl beta-D-mannosyl phosphate + L-threonyl-[protein] = 3-O-(alpha-D-mannosyl)-L-threonyl-[protein] + a di-trans,poly-cis-dolichyl phosphate + H(+) [RHEA:53396]
Member: dolichyl-phosphate beta-D-mannosyltransferase (EC 2.4.1.83). Genes: FPOA_05904 (A0A1B8AYA5)
  a di-trans,poly-cis-dolichyl phosphate + GDP-alpha-D-mannose = a di-trans,poly-cis-dolichyl beta-D-mannosyl phosphate + GDP [RHEA:21184]
Member: dolichyl-diphosphooligosaccharide--protein glycotransferase (EC 2.4.99.18). Genes: FPOA_00435 (A0A1B8B1A1)
  a di-trans,poly-cis-dolichyl diphosphooligosaccharide + L-asparaginyl-[protein] = N(4)-(oligosaccharide-(1->4)-N-acetyl-beta-D-glucosaminyl-(1->4)-N-acetyl-beta-D-glucosaminyl)-L-asparaginyl-[protein] + a di-trans,poly-cis-dolichyl diphosphate + H(+) [RHEA:22980]
Member: GDP-Man:Man2GlcNAc2-PP-dolichol alpha-1,6-mannosyltransferase (EC 2.4.1.257); GDP-Man:Man1GlcNAc2-PP-dolichol alpha-1,3-mannosyltransferase (EC 2.4.1.132). Genes: FPOA_01685 (A0A1B8B4T5)
  an alpha-D-Man-(1->3)-beta-D-Man-(1->4)-beta-D-GlcNAc-(1->4)-alpha-D-GlcNAc-diphospho-di-trans,poly-cis-dolichol + GDP-alpha-D-mannose = an alpha-D-Man-(1->3)-[alpha-D-Man-(1->6)]-beta-D-Man-(1->4)-beta-D-GlcNAc-(1->4)-alpha-D-GlcNAc-diphospho-di-trans,poly-cis-dolichol + GDP + H(+) [RHEA:29519]
  a beta-D-Man-(1->4)-beta-D-GlcNAc-(1->4)-alpha-D-GlcNAc-diphospho-di-trans,poly-cis-dolichol + GDP-alpha-D-mannose = an alpha-D-Man-(1->3)-beta-D-Man-(1->4)-beta-D-GlcNAc-(1->4)-alpha-D-GlcNAc-diphospho-di-trans,poly-cis-dolichol + GDP + H(+) [RHEA:29515]
Member: GDP-Man:Man3GlcNAc2-PP-dolichol alpha-1,2-mannosyltransferase (EC 2.4.1.131). Genes: FPOA_08714 (A0A1B8APD5)
  an alpha-D-Man-(1->3)-[alpha-D-Man-(1->6)]-beta-D-Man-(1->4)-beta-D-GlcNAc-(1->4)-alpha-D-GlcNAc-diphospho-di-trans,poly-cis-dolichol + 2 GDP-alpha-D-mannose = an alpha-D-Man-(1->2)-alpha-D-Man-(1->2)-alpha-D-Man-(1->3)-[alpha-D-Man-(1->6)]-beta-D-Man-(1->4)-beta-D-GlcNAc-(1->4)-alpha-D-GlcNAc-diphospho-di-trans,poly-cis-dolichol + 2 GDP + 2 H(+) [RHEA:29523]
Member: dolichyl-P-Man:Man5GlcNAc2-PP-dolichol alpha-1,3-mannosyltransferase (EC 2.4.1.258). Genes: FPOA_11132 (A0A1B8AFZ7)
  an alpha-D-Man-(1->2)-alpha-D-Man-(1->2)-alpha-D-Man-(1->3)-[alpha-D-Man-(1->6)]-beta-D-Man-(1->4)-beta-D-GlcNAc-(1->4)-alpha-D-GlcNAc-diphospho-di-trans,poly-cis-dolichol + a di-trans,poly-cis-dolichyl beta-D-mannosyl phosphate = an alpha-D-Man-(1->2)-alpha-D-Man-(1->2)-alpha-D-Man-(1->3)-[alpha-D-Man-(1->3)-alpha-D-Man-(1->6)]-beta-D-Man-(1->4)-beta-D-GlcNAc-(1->4)-alpha-D-GlcNAc-diphospho-di-trans,poly-cis-dolichol + a di-trans,poly-cis-dolichyl phosphate + H(+) [RHEA:29527]
Member: dolichyl-P-Man:Man7GlcNAc2-PP-dolichol alpha-1,6-mannosyltransferase (EC 2.4.1.260). Genes: FPOA_01271 (A0A1B8B3N0)
  an alpha-D-Man-(1->2)-alpha-D-Man-(1->2)-alpha-D-Man-(1->3)-[alpha-D-Man-(1->2)-alpha-D-Man-(1->3)-alpha-D-Man-(1->6)]-beta-D-Man-(1->4)-beta-D-GlcNAc-(1->4)-alpha-D-GlcNAc-diphospho-di-trans,poly-cis-dolichol + a di-trans,poly-cis-dolichyl beta-D-mannosyl phosphate = an alpha-D-Man-(1->2)-alpha-D-Man-(1->2)-alpha-D-Man-(1->3)-[alpha-D-Man-(1->2)-alpha-D-Man-(1->3)-[alpha-D-Man-(1->6)]-alpha-D-Man-(1->6)]-beta-D-Man-(1->4)-beta-D-GlcNAc-(1->4)-alpha-D-GlcNAc-diphospho-di-trans,poly-cis-dolichol + a di-trans,poly-cis-dolichyl phosphate + H(+) [RHEA:29535]
Member: dolichyl-P-Glc:Glc2Man9GlcNAc2-PP-dolichol alpha-1,2-glucosyltransferase (EC 2.4.1.256). Genes: FPOA_11117 (A0A1B8AFX4)
  an alpha-D-Glc-(1->3)-alpha-D-Glc-(1->3)-alpha-D-Man-(1->2)-alpha-D-Man-(1->2)-alpha-D-Man-(1->3)-[alpha-D-Man-(1->2)-alpha-D-Man-(1->3)-[alpha-D-Man-(1->2)-alpha-D-Man-(1->6)]-alpha-D-Man-(1->6)]-beta-D-Man-(1->4)-beta-D-GlcNAc-(1->4)-alpha-D-GlcNAc-diphospho-di-trans,poly-cis-dolichol + a di-trans,poly-cis-dolichyl beta-D-glucosyl phosphate = a alpha-D-Glc-(1->2)-alpha-D-Glc-(1->3)-alpha-D-Glc-(1->3)-alpha-D-Man-(1->2)-alpha-D-Man-(1->2)-alpha-D-Man-(1->3)-[alpha-D-Man-(1->2)-alpha-D-Man-(1->3)-[alpha-D-Man-(1->2)-alpha-D-Man-(1->6)]-alpha-D-Man-(1->6)]-beta-D-Man-(1->4)-beta-D-GlcNAc-(1->4)-alpha-D-GlcNAc-diphospho-di-trans,poly-cis-dolichol + a di-trans,poly-cis-dolichyl phosphate + H(+) [RHEA:29543]
Member: dolichyl-P-Glc:Glc1Man9GlcNAc2-PP-dolichol alpha-1,3-glucosyltransferase (EC 2.4.1.265). Genes: FPOA_02518 (A0A1B8B776)
  an alpha-D-Glc-(1->3)-alpha-D-Man-(1->2)-alpha-D-Man-(1->2)-alpha-D-Man-(1->3)-[alpha-D-Man-(1->2)-alpha-D-Man-(1->3)-[alpha-D-Man-(1->2)-alpha-D-Man-(1->6)]-alpha-D-Man-(1->6)]-beta-D-Man-(1->4)-beta-D-GlcNAc-(1->4)-alpha-D-GlcNAc-diphospho-di-trans,poly-cis-dolichol + a di-trans,poly-cis-dolichyl beta-D-glucosyl phosphate = an alpha-D-Glc-(1->3)-alpha-D-Glc-(1->3)-alpha-D-Man-(1->2)-alpha-D-Man-(1->2)-alpha-D-Man-(1->3)-[alpha-D-Man-(1->2)-alpha-D-Man-(1->3)-[alpha-D-Man-(1->2)-alpha-D-Man-(1->6)]-alpha-D-Man-(1->6)]-beta-D-Man-(1->4)-beta-D-GlcNAc-(1->4)-alpha-D-GlcNAc-diphospho-di-trans,poly-cis-dolichol + a di-trans,poly-cis-dolichyl phosphate + H(+) [RHEA:31307]
Member: ditrans,polycis-polyprenyl diphosphate synthase [(2E,6E)-farnesyl diphosphate specific] (EC 2.5.1.87). Genes: FPOA_01294 (A0A1B8B3Q2)
  n isopentenyl diphosphate + (2E,6E)-farnesyl diphosphate = a di-trans,poly-cis-polyprenyl diphosphate + n diphosphate [RHEA:53008]
Member: dolichyl-phosphate-mannose--protein mannosyltransferase (EC 2.4.1.109). Genes: FPOA_00613 (A0A1B8B1S6)
  a di-trans,poly-cis-dolichyl beta-D-mannosyl phosphate + L-threonyl-[protein] = 3-O-(alpha-D-mannosyl)-L-threonyl-[protein] + a di-trans,poly-cis-dolichyl phosphate + H(+) [RHEA:53396]
  a di-trans,poly-cis-dolichyl beta-D-mannosyl phosphate + L-seryl-[protein] = 3-O-(alpha-D-mannosyl)-L-seryl-[protein] + a di-trans,poly-cis-dolichyl phosphate + H(+) [RHEA:17377]
Member: mannosyl-oligosaccharide 1,2-alpha-mannosidase (EC 3.2.1.113). Genes: FPOA_05773 (A0A1B8AXL7), FPOA_00618 (A0A1B8B1T1)
  N(4)-(alpha-D-Man-(1->2)-alpha-D-Man-(1->2)-alpha-D-Man-(1->3)-[alpha-D-Man-(1->2)-alpha-D-Man-(1->3)-[alpha-D-Man-(1->2)-alpha-D-Man-(1->6)]-alpha-D-Man-(1->6)]-beta-D-Man-(1->4)-beta-D-GlcNAc-(1->4)-beta-D-GlcNAc)-L-asparaginyl-[protein] (N-glucan mannose isomer 9A1,2,3B1,2,3) + 4 H2O = N(4)-(alpha-D-Man-(1->3)-[alpha-D-Man-(1->3)-[alpha-D-Man-(1->6)]-alpha-D-Man-(1->6)]-beta-D-Man-(1->4)-beta-D-GlcNAc-(1->4)-beta-D-GlcNAc)-L-asparaginyl-[protein] (N-glucan mannose isomer 5A1,2) + 4 beta-D-mannose [RHEA:56008]
  N(4)-(alpha-D-Man-(1->2)-alpha-D-Man-(1->2)-alpha-D-Man-(1->3)-[alpha-D-Man-(1->3)-[alpha-D-Man-(1->2)-alpha-D-Man-(1->6)]-alpha-D-Man-(1->6)]-beta-D-Man-(1->4)-beta-D-GlcNAc-(1->4)-beta-D-GlcNAc)-L-asparaginyl-[protein] (N-glucan mannose isomer 8A1,2,3B1,3) + 3 H2O = N(4)-(alpha-D-Man-(1->3)-[alpha-D-Man-(1->3)-[alpha-D-Man-(1->6)]-alpha-D-Man-(1->6)]-beta-D-Man-(1->4)-beta-D-GlcNAc-(1->4)-beta-D-GlcNAc)-L-asparaginyl-[protein] (N-glucan mannose isomer 5A1,2) + 3 beta-D-mannose [RHEA:56028]
Member: polyprenal reductase (EC 1.3.1.94). Genes: FPOA_10213 (A0A1B8ADD7)
  a di-trans,poly-cis-dolichal + NADP(+) = a di-trans,poly-cis-polyprenal + NADPH + H(+) [RHEA:80727]
Other members. Genes: FPOA_10064 (A0A1B8ACY2), FPOA_10188 (A0A1B8ADA7), FPOA_10885 (A0A1B8AFB1), FPOA_11376 (A0A1B8AGM6), FPOA_06873 (A0A1B8AIX5), FPOA_07227 (A0A1B8AK81), FPOA_07625 (A0A1B8ALD9), FPOA_07922 (A0A1B8AMM5), FPOA_08442 (A0A1B8ANJ8), FPOA_03909 (A0A1B8AS91), FPOA_00156 (A0A1B8B0E2), FPOA_00502 (A0A1B8B1F3), FPOA_00665 (A0A1B8B1X4), FPOA_01098 (A0A1B8B363), FPOA_01911 (A0A1B8B5I1), FPOA_02857 (A0A1B8B879)
